Protein modification > glycosylation > N-linked glycosylation > oligosaccharyl transferase (OST) complex > component OST2
Zostera marina, MapMan bin assignment (PLAZA 5.0)

Identifier: 18.1.1.5.2
Parent bin: Protein modification > glycosylation > N-linked glycosylation > oligosaccharyl transferase (OST) complex

Genes assigned to this bin (2):
- Zosma03g01800
- Zosma03g36290
